Organism: Tsuneonella aeria. Proteins placed by automatic annotation (unreviewed entries).

Member: 3-hydroxyacyl-CoA dehydrogenase (EC 1.1.1.35). Genes: GRI40_03480 (A0A6I4TC04)
  a (3S)-3-hydroxyacyl-CoA + NAD(+) = a 3-oxoacyl-CoA + NADH + H(+) [RHEA:22432]
Other members. Genes: GRI40_12510 (A0A6I4TEP3)

Pathway: fatty acid beta-oxidation (lipid metabolism) in Tsuneonella aeria.
